Pathway: Mismatch repair - Shewanella sp. FDAARGOS_354
KEGG pathway shf03430
Organism: Shewanella sp. FDAARGOS_354 (Prokaryotes > Bacteria > other Gammaproteobacteria > Shewanella)
Genes are placed on KEGG's reference pathway by orthology. The organism may not use every step.
Class: Genetic Information Processing > Replication and repair

[Genes]
mutS (CEQ32_21915): DNA mismatch repair protein MutS [K03555]
CEQ32_13100: DNA mismatch repair endonuclease MutL [K03572]
mutH (CEQ32_09315): DNA mismatch repair endonuclease MutH [K03573]
CEQ32_13755: DNA helicase II [K03657; EC 5.6.2.4]
CEQ32_02490: exodeoxyribonuclease I [K01141; EC 3.1.11.1]
CEQ32_22535: exodeoxyribonuclease VII large subunit [K03601; EC 3.1.11.6]
CEQ32_08525: exodeoxyribonuclease VII small subunit [K03602; EC 3.1.11.6]
recJ (CEQ32_11680): single-stranded-DNA-specific exonuclease RecJ [K07462; EC 3.1.-.-]
CEQ32_10010: single-stranded DNA-binding protein [K03111]
CEQ32_19520: single-stranded DNA-binding protein [K03111]
CEQ32_07965: DNA polymerase III subunit alpha [K02337; EC 2.7.7.7]
CEQ32_16270: DNA polymerase III subunit beta [K02338; EC 2.7.7.7]
CEQ32_06220: DNA polymerase III subunit gamma/tau [K02343; EC 2.7.7.7]
holA (CEQ32_10725): DNA polymerase III subunit delta [K02340; EC 2.7.7.7]
holB (CEQ32_03115): DNA polymerase III subunit delta' [K02341; EC 2.7.7.7]
CEQ32_03480: 3'-5' exonuclease [K02342; EC 2.7.7.7]
CEQ32_03975: DNA polymerase III subunit epsilon [K02342; EC 2.7.7.7]
CEQ32_10340: DNA polymerase III subunit epsilon [K02342; EC 2.7.7.7]
CEQ32_02180: DNA polymerase III subunit epsilon [K02342; EC 2.7.7.7]
CEQ32_21995: DNA polymerase III subunit chi [K02339; EC 2.7.7.7]
ligA (CEQ32_02000): NAD-dependent DNA ligase LigA [K01972; EC 6.5.1.2]
CEQ32_17560: DNA adenine methylase [K06223; EC 2.1.1.72]
